Organism: Muriicola soli MMS17-SY002, genome GCF_004139715.1 (Bacteroidota); 3 of 3 orthologous groups of one pathway present.

- ThrB, Homoserine kinase (COG0083; EC 2.7.1.39): EQY75_RS04145 (WP_129603130.1, 309 aa)
  L-homoserine + ATP = O-phospho-L-homoserine + ADP + H(+)
- SrkA, Homoserine kinase (COG2334; EC 2.7.1.39): EQY75_RS05865 (WP_246020088.1, 736 aa)
  L-homoserine + ATP = O-phospho-L-homoserine + ADP + H(+)
- ThrC, Threonine synthase (COG0498; EC 4.2.3.1): EQY75_RS03235 (WP_129602835.1, 353 aa), EQY75_RS04140 (WP_129603128.1, 430 aa)
  O-phospho-L-homoserine + H2O = L-threonine + phosphate

Pathway or system: Threonine biosynthesis.
